Monoterpenoid biosynthesis in Nocardia concava NBRC 100430
Subsystem of 1206741.4 (emmamglass/ProbioticsAndWomensHealth), a genome-scale metabolic model of Nocardia concava NBRC 100430. It holds 6 reactions and 3 genes.
The model file names no subsystems; reactions are grouped by the subsystem or pathway that their identifiers have in BiGG, VMH, KEGG or MetaCyc, so a group may be only a fragment of its pathway.
Identifiers like sur:STAUR_6105 are KEGG genes, often of other species, which seem to stand in for this genome's matching genes.

reaction | equation | compartment | EC | gene rule | PMID
rxn01786_c: (-)-Limonene,NADPH:oxygen oxidoreductase (6-hydroxylating) | NADPH + O2 + H+ + Limonene -> (-)-trans-Carveol + H2O + NADP | cytosol | 1.14.13.48 | ag:AAC25032 | -
rxn19263_c: Carveol Dehydrogenase | NADP + (-)-trans-Carveol <-> Carvol + NADPH + H+ | cytosol | 1.1.1.243 | ag:AAC25032 | -
rxn01788_c: (-)-Limonene,NADPH:oxygen oxidoreductase (7-hydroxylating) | NADPH + O2 + H+ + Limonene -> Perillyl alcohol + H2O + NADP | cytosol | 1.14.13.49 | ag:AAC25032 | -
rxn16760_c: (+)-linalool,NADH:oxygen oxidoreductase (8-hydroxylating) | (+)-Linalool + NADH + O2 + H+ -> (E)-3,7-Dimethylocta-1,6-diene-3,8-diol + H2O + NAD | cytosol | 1.14.13.151 | sur:STAUR_6105 or pla:Plav_0029 | -
rxn16762_c: 8-hydroxylinalool,NADH:oxygen 8-oxidoreductase | NADH + O2 + H+ + (E)-3,7-Dimethylocta-1,6-diene-3,8-diol -> (2E)-6-hydroxy-2,6-dimethylocta-2,7-dienal + 2 H2O + NAD | cytosol | 1.14.13.-, 1.14.13.151 | sur:STAUR_6105 or pla:Plav_0029 | -
rxn16761_c: (-)-linalool,NADH:oxygen oxidoreductase (8-hydroxylating) | (-)-3,7-dimethyl-1,6-octadien-3-ol + NADH + O2 + H+ -> H2O + NAD + (E)-3,7-Dimethylocta-1,6-diene-3,8-diol | cytosol | 1.14.13.151 | sur:STAUR_6105 or pla:Plav_0029 | -